Organism: Prunus avium
Source: SweetcherryCyc enzyme list, placed on PMN pathways by enzyme name (computationally predicted pathway/genome database)

Steps:
1. H+ + L-serine + palmitoyl-CoA => CO2 + 3-dehydrosphinganine + coenzyme A (EC 2.3.1.50)
   enzyme: serine palmitoyltransferase, encoded by PAV_SC0000042.1_G320.1.MK, PAV_SC0000852.1_G510.1.MK, PAV_SC0001080.1_G420.1.MK
2. 3-dehydrosphinganine + NADPH + H+ => sphinganine + NADP+ (EC 1.1.1.102)
   enzyme: 3-dehydrosphinganine reductase, encoded by PAV_SC0001242.1_G280.1.MK, PAV_SC0002011.1_G010.1.MK
3. sphinganine + an acyl-CoA => a dihydroceramide + coenzyme A + H+ (EC 2.3.1.24)
   enzyme: sphinganine N-acyltransferase, encoded by PAV_SC0000138.1_G700.1.MK
4. a dihydroceramide + a sterol 3-glucoside => a β-D-glucosyl-N-acylsphinganine + a sterol (EC 2.4.1)
   no enzyme is linked to this step in the database
5. UDP-α-D-glucose + a dihydroceramide => a β-D-glucosyl-N-acylsphinganine + UDP + H+ (EC 2.4.1.80)
   enzyme: Ceramide glucosyltransferase, encoded by PAV_SC0000212.1_G900.1.MK
   follows step 3
6. a β-D-glucosyl-N-acylsphinganine + dioxygen + 2 ferrocytochrome b5 + 2 H+ => a β-D-glucosyl-N-acylsphingosine + 2 ferricytochrome b5 + 2 H2O (EC 1.14.19.17)
   no enzyme is linked to this step in the database
   follows step 4
7. a dihydroceramide + dioxygen + 2 ferrocytochrome b5 + 2 H+ => a (C18)-phytoceramide + H2O + 2 ferricytochrome b5 (EC 1.14.18.5)
   enzyme: sphingolipid 4-monooxygenase, encoded by PAV_SC0000704.1_G800.1.MK, PAV_SC0000829.1_G650.1.MK, PAV_SC0000220.1_G1580.1.MK
   follows step 3
8. a (C18)-phytoceramide + dioxygen + 2 ferrocytochrome b5 + 2 H+ => an (8E)-4-hydroxysphing-8-enine ceramide + 2 ferricytochrome b5 + 2 H2O (EC 1.14.19.29)
   enzyme: ceramide II desaturase, encoded by PAV_SC0000069.1_G690.1.MK, PAV_SC0000811.1_G120.1.BR
9. a dihydroceramide + ATP => a dihydroceramide 1-phosphate + ADP + H+ (EC 2.7.1.138)
   enzyme: Ceramide kinase, encoded by PAV_SC0001102.1_G340.1.MK
   follows step 3
10. a dihydroceramide + dioxygen + 2 ferrocytochrome b5 + 2 H+ => a (2'R)-2'-hydroxydihydroceramide + 2 ferricytochrome b5 + H2O (EC 1.14.18.7)
   no enzyme is linked to this step in the database
   follows step 3
11. a 1-phosphatidyl-1D-myo-inositol + a dihydroceramide => an inositol phosphodihydroceramide + a 1,2-diacyl-sn-glycerol (EC 2.7.1)
   enzyme: inositolphosphorylceramide synthase, encoded by PAV_SC0000062.1_G010.1.MK, PAV_SC0001663.1_G400.1.MK, PAV_SC0001794.1_G050.1.MK
   follows step 3
12. sphinganine + ATP => H+ + sphinganine 1-phosphate + ADP (EC 2.7.1.91)
   enzyme: sphinganine kinase, encoded by PAV_SC0001196.1_G1800.1.MK, PAV_SC0000598.1_G280.1.MK, PAV_SC0000598.1_G450.1.MK
   follows step 2
13. sphinganine + dioxygen + 2 ferrocytochrome b5 + 2 H+ => phytosphingosine + H2O + 2 ferricytochrome b5 (EC 1.14.18.5)
   no enzyme is linked to this step in the database
   follows step 2

Genes (19): PAV_SC0000042.1_G320.1.MK, PAV_SC0000852.1_G510.1.MK, PAV_SC0001080.1_G420.1.MK, PAV_SC0001242.1_G280.1.MK, PAV_SC0002011.1_G010.1.MK, PAV_SC0000138.1_G700.1.MK, PAV_SC0000212.1_G900.1.MK, PAV_SC0000704.1_G800.1.MK, PAV_SC0000829.1_G650.1.MK, PAV_SC0000220.1_G1580.1.MK, PAV_SC0000069.1_G690.1.MK, PAV_SC0000811.1_G120.1.BR, PAV_SC0001102.1_G340.1.MK, PAV_SC0000062.1_G010.1.MK, PAV_SC0001663.1_G400.1.MK, PAV_SC0001794.1_G050.1.MK, LCBK1, PAV_SC0000598.1_G280.1.MK, SPHK1

The pathway described above is: sphingolipid biosynthesis (plants)

Identifier: PWY-5129
Synonyms: ceramide biosynthesis (plants)
Pathway class: Sphingolipid Biosynthesis
Evidence in the reference record: computational

Summary (from the reference record of this pathway):
General Background Sphingolipids are ubiquitous components of eukaryotic cells. They are composed of a long-chain base (amino alcohol), an amide linked fatty acyl chain, and a polar head. The predominant long-chain bases in plants are C18 amino alcohols, with sphinganine, 4-hydroxysphinganine, and 4-hydroxy-8-sphingenine being the prevalent long-chain bases. Whilst, the prevalent long-chain bases of many mammalian sphingolipids, sphingosine (4-sphingenine), is found only in trace amounts in plants. The predominant fatty acyl chains in plants are alpha-hydroxy fatty acids, with saturated C22 to C26 hydroxy fatty acyl chains, especially 2-hydroxylignoceric acid, are the most common ones. Ceramide (without a polar head group), glucosylceramide, and derivatives of inositolphosphorylceramide are the predominant plant sphingolipids. Sphingomyelin, which has phosphocholine as the polar head group and is the major phosphosphingolipid in animals, has not been detected in plants. On the other hand, yeast contains exclusively inositolphosphorylceramides. Species- and tissue-specific diversity of the long-chain base and fatty acyl chain exists in plant glucosylceramides. In general, seed glucosylceramides are enriched with dihydroxy long-chain bases and C16 to C20 saturated hydroxy fatty acids. In contrast, leaves are enriched with trihydroxy long-chain bases and very long-chain (C20 to C26) saturated and monoenoic hydroxy fatty acids. Monoenoic hydroxyl fatty acids are predominantly found in glucosylceramides from cold hardy crops and Arabidopsis. It is estimated that sphingolipids account for up to 10% of total lipids in plants. Glucosylceramide is the major sphingolipid. It is a significant lipid component of the plant cell plasma and tonoplast. While our knowledge of sphingolipid functions are mainly learned from studies in mammals and yeast, plant sphingolipids are thought to serve as membrane structural components and signal molecules. About This Pathway Two mechanisms were shown for ceramide formation via condensation of a fatty acyl group with the amino group of a long chain base. One utilizes acyl-CoAs and is catalyzed by sphinganine N-acyltransferase, the other uses free fatty acids by ceramide synthase. The sphinganine N-acyltransferase route is most likely the major route in plants. The relative activity of sphinganine N-acyltransferase using acyl-CoA of varying chain length from 16 to 24 carbons parallel the distribution of fatty acyl chains in glucosylceramides from different plant sources. It suggests that sphinganine N-acyltransferase plays a key role in determining the respective acyl chain composition of naturally occurring plant glucosylceramides. Although hydroxylation of the long chain base can occur with free sphinganine, hydroxylation and desaturation of long chain bases, as well as alpha-hydroxylation of fatty acyl chains, occur primarily after the formation of ceramides.
